Pyrimidine degradation in Modestobacter marinus BC501

Genome GCF_000306785.1 (Actinomycetota); 7 of 7 orthologous groups present.

- SsuD, Pyrimidine monooxygenase RutA (COG2141; EC 1.14.99.46): MODMU_RS03710 (WP_014738830.1, 268 aa), MODMU_RS04460 (WP_014738984.1, 340 aa), MODMU_RS05260 (WP_014739149.1, 325 aa), MODMU_RS05645 (WP_014739230.1, 339 aa), MODMU_RS07150 (WP_014739533.1, 347 aa), MODMU_RS07200 (WP_051143941.1, 460 aa), MODMU_RS09450 (WP_014740001.1, 309 aa), MODMU_RS10215 (WP_014740152.1, 380 aa), MODMU_RS10405 (WP_014740190.1, 384 aa), MODMU_RS10410 (WP_014740191.1, 448 aa), MODMU_RS10975 (WP_014740304.1, 342 aa), MODMU_RS11225 (WP_014740355.1, 292 aa), MODMU_RS11800 (WP_231851871.1, 394 aa), MODMU_RS13210 (WP_014740770.1, 366 aa), MODMU_RS15555 (WP_014741262.1, 349 aa), MODMU_RS17525 (WP_014741661.1, 346 aa), MODMU_RS19150 (WP_014742025.1, 322 aa), MODMU_RS19675 (WP_014742134.1, 337 aa), MODMU_RS23340 (WP_014742865.1, 346 aa), MODMU_RS25785 (WP_014743369.1, 331 aa), MODMU_RS29525 (WP_014740854.1, 210 aa)
  (1) uracil + FMNH2 + NADH + O2 = (Z)-3-ureidoacrylate + FMN + NAD(+) + H2O + H(+). (2) thymine + FMNH2 + NADH + O2 = (Z)-2-methylureidoacrylate + FMN + NAD(+) + H2O + H(+)
- PncA, Ureidoacrylate amidohydrolase (COG1335; EC 3.5.1.110): MODMU_RS06665 (WP_014739438.1, 189 aa), MODMU_RS07255 (WP_041795039.1, 247 aa), MODMU_RS12705 (WP_014740666.1, 184 aa), MODMU_RS19170 (WP_014742029.1, 201 aa), MODMU_RS25490 (WP_014743307.1, 178 aa)
  (1) (Z)-3-ureidoacrylate + H2O + H(+) = (Z)-3-aminoacrylate + NH4(+) + CO2. (2) (Z)-2-methylureidoacrylate + H2O + H(+) = (Z)-2-methylaminoacrylate + NH4(+) + CO2
- RidA, Enamine deaminase RidA (COG0251; EC 3.5.99.10): MODMU_RS02890 (WP_014738664.1, 156 aa), MODMU_RS03675 (WP_014738824.1, 130 aa), MODMU_RS09490 (WP_014740007.1, 135 aa), MODMU_RS16320 (WP_014741417.1, 130 aa), MODMU_RS20795 (WP_014742356.1, 135 aa), MODMU_RS25780 (WP_014743368.1, 132 aa)
  (1) 2-iminobutanoate + H2O = 2-oxobutanoate + NH4(+). (2) 2-iminopropanoate + H2O = pyruvate + NH4(+)
- NfnB, Malonic semialdehyde reductase (COG0778; EC 1.1.1.298): MODMU_RS16330 (WP_014741419.1, 199 aa)
  3-hydroxypropanoate + NADP(+) = 3-oxopropanoate + NADPH + H(+)
- YdfG, 3-hydroxy acid dehydrogenase (COG4221; 1.1.1.298;EC 1.1.1.381): MODMU_RS00725 (WP_014738224.1, 273 aa), MODMU_RS05360 (WP_166503402.1, 217 aa), MODMU_RS07570 (WP_014739617.1, 287 aa), MODMU_RS12330 (WP_014740589.1, 266 aa), MODMU_RS14055 (WP_014740948.1, 304 aa), MODMU_RS14905 (WP_014741134.1, 243 aa), MODMU_RS23805 (WP_014742955.1, 260 aa)
  3-hydroxypropanoate + NADP(+) = 3-oxopropanoate + NADPH + H(+); L-allo-threonine + NADP(+) = aminoacetone + CO2 + NADPH
- RutF, NADH-flavin reductase (COG1853; EC 1.5.1.42): MODMU_RS07085 (WP_014739520.1, 170 aa), MODMU_RS10415 (WP_014740192.1, 159 aa), MODMU_RS16645 (WP_231851655.1, 220 aa), MODMU_RS26200 (WP_231851731.1, 173 aa), MODMU_RS29515 (WP_014740771.1, 384 aa)
  FMNH2 + NAD(+) = FMN + NADH + 2 H(+)
- UraA, Xanthine/uracil permease (COG2233): MODMU_RS15675 (WP_014741287.1, 490 aa)
